A KEGG organism pathway
Organism: Defluviicoccus vanus (Prokaryotes > Bacteria > Alphaproteobacteria > Defluviicoccus)
Genes are placed on KEGG's reference pathway by orthology. The organism may not use every step.

## Genes
- HQ394_13995: RNA pyrophosphohydrolase [K08311; EC 3.6.1.-]
- HQ394_11960: Rne/Rng family ribonuclease [K08300; EC 3.1.26.12]
- eno (HQ394_17650): phosphopyruvate hydratase [K01689; EC 4.2.1.11]
- pnp (HQ394_05380): polyribonucleotide nucleotidyltransferase [K00962; EC 2.7.7.8]
- HQ394_17680: DEAD/DEAH box helicase [K11927; EC 5.6.2.7]
- rnr (HQ394_10165): ribonuclease R [K12573; EC 3.1.13.1]
- recQ (HQ394_16435): DNA helicase RecQ [K03654; EC 5.6.2.4]
- rho (HQ394_10490): transcription termination factor Rho [K03628]
- HQ394_16740: ribonuclease J [K12574; EC 3.1.-.-]
- dnaK (HQ394_14225): molecular chaperone DnaK [K04043]
- groL (HQ394_09460): chaperonin GroEL [K04077; EC 5.6.1.7]
- groL (HQ394_18185): chaperonin GroEL [K04077; EC 5.6.1.7]
- hfq (HQ394_00445): RNA chaperone Hfq [K03666]
- ppk1 (HQ394_01890): polyphosphate kinase 1 [K00937; EC 2.7.4.1]
- HQ394_10780: CCA tRNA nucleotidyltransferase [K00970; EC 2.7.7.19]

The pathway described above: RNA degradation - Defluviicoccus vanus
KEGG pathway dvn03018
Class: Genetic Information Processing > Folding, sorting and degradation

The correct processing, quality control and turnover of cellular RNA molecules are critical to many aspects in the expression of genetic information. In eukaryotes, two major pathways of mRNA decay exist and both pathways are initiated by poly(A) shortening of the mRNA. In the 5' to 3' pathway, this is followed by decapping which then permits the 5' to 3' exonucleolytic degradation of transcripts. In the 3' to 5' pathway, the exosome, a large multisubunit complex, plays a key role. The exosome exists in archaeal cells, too. In bacteria, endoribonuclease E, a key enzyme involved in RNA decay and processing, organizes a protein complex called degradosome. RNase E or R interacts with the phosphate-dependent exoribonuclease polynucleotide phosphorylase, DEAD-box helicases, and additional factors in the RNA-degrading complex.
